RNA processing > pre-mRNA splicing > U6-associated LSm accessory ribonucleoprotein complex
Oryza sativa ssp. indica, MapMan bin assignment (PLAZA 5.0)

Identifier: 16.2.3
Parent bin: RNA processing > pre-mRNA splicing
Child terms with annotated genes: RNA processing > pre-mRNA splicing > U6-associated LSm accessory ribonucleoprotein complex > component LSm1 (1); RNA processing > pre-mRNA splicing > U6-associated LSm accessory ribonucleoprotein complex > component LSm3 (1); RNA processing > pre-mRNA splicing > U6-associated LSm accessory ribonucleoprotein complex > component LSm4 (1); RNA processing > pre-mRNA splicing > U6-associated LSm accessory ribonucleoprotein complex > component LSm5 (1); RNA processing > pre-mRNA splicing > U6-associated LSm accessory ribonucleoprotein complex > component LSm6 (2); RNA processing > pre-mRNA splicing > U6-associated LSm accessory ribonucleoprotein complex > component LSm7 (1)

RNA processing > pre-mRNA splicing > U6-associated LSm accessory ribonucleoprotein complex > component LSm1 (1):
OsR498G0408651700.01

RNA processing > pre-mRNA splicing > U6-associated LSm accessory ribonucleoprotein complex > component LSm3 (1):
OsR498G0102401800.01

RNA processing > pre-mRNA splicing > U6-associated LSm accessory ribonucleoprotein complex > component LSm4 (1):
- OsR498G0100578600.01

RNA processing > pre-mRNA splicing > U6-associated LSm accessory ribonucleoprotein complex > component LSm5 (1):
OsR498G0510761000.01

RNA processing > pre-mRNA splicing > U6-associated LSm accessory ribonucleoprotein complex > component LSm6 (2):
- OsR498G0408430000.01
- OsR498G0203903200.01

RNA processing > pre-mRNA splicing > U6-associated LSm accessory ribonucleoprotein complex > component LSm7 (1):
- OsR498G0815307300.01
